Glycolate biosynthesis in Azonexus fungiphilus

Class: Organic acid metabolism. Proteins placed by automatic annotation (unreviewed entries).

Sub-pathway: glycolate from 2-phosphoglycolate
Step 1 of 1: phosphoglycolate phosphatase (EC 3.1.3.18). Genes: DFR40_0405 (A0A495WRG7)
  2-phosphoglycolate + H2O = glycolate + phosphate [RHEA:14369]
